MapMan bin: RNA processing > pre-mRNA splicing > U6-associated LSm accessory ribonucleoprotein complex > component LSm1
Species: Dioscorea dumetorum
Database: MapMan bin assignment (PLAZA 5.0)
Identifier: 16.2.3.1
Parent bin: RNA processing > pre-mRNA splicing > U6-associated LSm accessory ribonucleoprotein complex

Genes assigned to this bin (4):
DDU020G0005, DDU023G0012, DDU049G0502, DDU550G0446
